MapMan bin: Protein modification > targeting peptide maturation > endomembrane system > gamma secretase complex > catalytic component PS
Species: Triticum aestivum
Database: MapMan bin assignment (PLAZA 5.0)
Identifier: 18.11.1.5.1
Parent bin: Protein modification > targeting peptide maturation > endomembrane system > gamma secretase complex

Genes assigned to this bin (6):
LOC123061106, LOC123069689, LOC123086863, LOC123091117, LOC123096119, TraesCS3D03G0418700
